Organism: Eucalyptus grandis
Source: MapMan bin assignment (MapMan 3, Phytozome 201)

Acetyl CoA Carboxylation (9):
- LOC104421032 (biotin carboxyl carrier protein of acetyl-CoA carboxylase)
- LOC104442083 (acetyl-coenzyme A carboxylase carboxyl transferase subunit alpha, chloroplastic)
- LOC104426877 (biotin carboxyl carrier protein of acetyl-CoA carboxylase 1, chloroplastic)
- LOC104433112 (acetyl-coenzyme A carboxylase carboxyl transferase subunit alpha, chloroplastic)
- LOC104437302 (biotin carboxylase 2, chloroplastic)
- LOC104433113 (acetyl-coenzyme A carboxylase carboxyl transferase subunit alpha, chloroplastic)
- LOC104423167 (biotin carboxyl carrier protein of acetyl-CoA carboxylase)
- LOC104454427 (biotin carboxyl carrier protein of acetyl-CoA carboxylase)
- LOC104422016 (biotin carboxyl carrier protein of acetyl-CoA carboxylase 2, chloroplastic)

Ketoacyl ACP synthase (6):
LOC104436391, LOC104438006, EUGRSUZ_L03681, LOC104424701, LOC104440798, LOC104443713

Enoyl ACP reductase (1):
- LOC104432956 (enoyl-[acyl-carrier-protein] reductase [NADH], chloroplastic)

ACP thioesterase (9):
- LOC104456525 (oleoyl-acyl carrier protein thioesterase 1, chloroplastic)
- LOC104436629 (palmitoyl-acyl carrier protein thioesterase, chloroplastic)
- LOC104456524 (oleoyl-acyl carrier protein thioesterase 1, chloroplastic)
- LOC104438474 (palmitoyl-acyl carrier protein thioesterase, chloroplastic)
- LOC104456523 (oleoyl-acyl carrier protein thioesterase 1, chloroplastic)
- LOC104456526 (oleoyl-acyl carrier protein thioesterase 1, chloroplastic)
- LOC104416677 (palmitoyl-acyl carrier protein thioesterase, chloroplastic)
- EUGRSUZ_H00771
- LOC104455666 (palmitoyl-acyl carrier protein thioesterase, chloroplastic)

Acyl coa ligase (35):
EUGRSUZ_I02262, EUGRSUZ_L00845, EUGRSUZ_I02243, LOC104440961, LOC104449758, LOC104429320, XM_030635905.1, LOC104422315, LOC104449787, LOC104441256, LOC104443795, XM_030652372.1, EUGRSUZ_L01217, XM_030653628.1, EUGRSUZ_F02932, LOC104440701, LOC104426089, EUGRSUZ_J01813, EUGRSUZ_I02237, LOC104419588, LOC104451635, EUGRSUZ_L00850, LOC104441673, EUGRSUZ_F02925, LOC104453510,
LOC104420752, EUGRSUZ_L00848, LOC104443803, EUGRSUZ_J01816, LOC104419593, EUGRSUZ_I02260, LOC104449788, EUGRSUZ_J01811, XM_030630003.1, EUGRSUZ_G00721

Long chain fatty acid CoA ligase (9):
- EUGRSUZ_H03549
- LOC104415559 (long chain acyl-CoA synthetase 7, peroxisomal)
- LOC104452660 (long chain acyl-CoA synthetase 2)
- LOC104425207 (long chain acyl-CoA synthetase 8)
- LOC104456625 (long chain acyl-CoA synthetase 1)
- LOC104450940 (long chain acyl-CoA synthetase 9, chloroplastic)
- LOC104441657 (long chain acyl-CoA synthetase 4)
- LOC104451635 (long chain acyl-CoA synthetase 6, peroxisomal)
- LOC104456627 (long chain acyl-CoA synthetase 1)

Beta ketoacyl CoA synthase (18):
- LOC104451958 (3-ketoacyl-CoA synthase 4)
- LOC104422531 (3-ketoacyl-CoA synthase 12)
- LOC104418843 (3-ketoacyl-CoA synthase 4)
- LOC104456148 (3-ketoacyl-CoA synthase 20)
- LOC104427359 (3-ketoacyl-CoA synthase 20)
- LOC104421845 (3-ketoacyl-CoA synthase 19)
- LOC104417518 (probable 3-ketoacyl-CoA synthase 21)
- LOC104416122 (3-ketoacyl-CoA synthase 11)
- LOC104415625 (3-ketoacyl-CoA synthase 6)
- LOC104456149 (3-ketoacyl-CoA synthase 11)
- EUGRSUZ_D00054
- EUGRSUZ_H00229
- EUGRSUZ_D00055
- XM_030652824.1
- LOC104416123 (3-ketoacyl-CoA synthase 11)
- LOC104454464 (3-ketoacyl-CoA synthase 10)
- LOC104440638 (3-ketoacyl-CoA synthase 20)
- LOC104456150 (3-ketoacyl-CoA synthase 11)

ACP protein (10):
- EUGRSUZ_H03718
- EUGRSUZ_H03739
- EUGRSUZ_H03763
- EUGRSUZ_H03757
- LOC104453548 (acyl carrier protein 4, chloroplastic)
- LOC104444504 (acyl carrier protein 1, mitochondrial)
- LOC104445587 (acyl carrier protein 3, mitochondrial)
- LOC104415031 (acyl carrier protein 1, chloroplastic)
- EUGRSUZ_F02836
- LOC104425630 (acyl carrier protein 1, chloroplastic)

Acyl-CoA binding protein (10):
EUGRSUZ_B00620, EUGRSUZ_L02127, LOC104415095, LOC104418458, LOC104420854, LOC104424525, LOC104430702, LOC104436431, LOC104447823, LOC104454138

ACP desaturase (14):
- LOC104456202 (stearoyl-[acyl-carrier-protein] 9-desaturase, chloroplastic)
- LOC104428010 (stearoyl-[acyl-carrier-protein] 9-desaturase, chloroplastic)
- EUGRSUZ_K02580
- LOC104456204 (stearoyl-[acyl-carrier-protein] 9-desaturase, chloroplastic-like)
- LOC104456200 (stearoyl-[acyl-carrier-protein] 9-desaturase, chloroplastic)
- EUGRSUZ_K02583
- LOC104456197 (stearoyl-[acyl-carrier-protein] 9-desaturase, chloroplastic)
- EUGRSUZ_H00300
- EUGRSUZ_H00304
- LOC104456203 (stearoyl-[acyl-carrier-protein] 9-desaturase, chloroplastic)
- LOC104416145 (stearoyl-[acyl-carrier-protein] 9-desaturase, chloroplastic)
- LOC104456201 (stearoyl-[acyl-carrier-protein] 9-desaturase, chloroplastic)
- EUGRSUZ_K02579
- EUGRSUZ_H00298

Pyruvate kinase (3):
- LOC104425368 (pyruvate kinase 1, cytosolic)
- LOC104425669 (pyruvate kinase 1, cytosolic)
- LOC104454120 (pyruvate kinase 1, cytosolic)

Pyruvate DH (1):
LOC104444613

Subgroup 15 (1):
eicosanoate

Subgroup 16 (1):
- nonanoate

Subgroup 17 (1):
tetradecanoic acid

MapMan bin: lipid metabolism > FA synthesis and FA elongation
Identifier: 11.1
Parent bin: lipid metabolism
Child terms with annotated genes: lipid metabolism > FA synthesis and FA elongation > Acetyl CoA Carboxylation (9); lipid metabolism > FA synthesis and FA elongation > ketoacyl ACP synthase (6); lipid metabolism > FA synthesis and FA elongation > enoyl ACP reductase (1); lipid metabolism > FA synthesis and FA elongation > ACP thioesterase (9); lipid metabolism > FA synthesis and FA elongation > acyl coa ligase (35); lipid metabolism > FA synthesis and FA elongation > long chain fatty acid CoA ligase (9); lipid metabolism > FA synthesis and FA elongation > beta ketoacyl CoA synthase (18); lipid metabolism > FA synthesis and FA elongation > ACP protein (10); lipid metabolism > FA synthesis and FA elongation > acyl-CoA binding protein (10); lipid metabolism > FA synthesis and FA elongation > ACP desaturase (14); lipid metabolism > FA synthesis and FA elongation > pyruvate kinase (3); lipid metabolism > FA synthesis and FA elongation > pyruvate DH (1); lipid metabolism > FA synthesis and FA elongation (1); lipid metabolism > FA synthesis and FA elongation (1); lipid metabolism > FA synthesis and FA elongation (1)
